Organism: Mesorhizobium erdmanii. Proteins placed by automatic annotation (unreviewed entries).

Member: mannonate dehydratase (EC 4.2.1.8). Genes: uxuA (EB233_28025, A0A6M7USC2)
  D-mannonate = 2-dehydro-3-deoxy-D-gluconate + H2O [RHEA:20097]
Member: glucuronate isomerase (EC 5.3.1.12). Genes: uxaC (EB233_06075, A0A6M7UQW4)
  aldehydo-D-galacturonate = keto-D-tagaturonate [RHEA:27702]
  D-glucuronate = D-fructuronate [RHEA:13049]

Pathway: pentose and glucuronate interconversion (carbohydrate metabolism) in Mesorhizobium erdmanii.
